Tryptophan metabolism - Sinorhizobium kummerowiae
KEGG pathway skm00380
Organism: Sinorhizobium kummerowiae (Prokaryotes > Bacteria > Alphaproteobacteria > Sinorhizobium)
The steps and any description are KEGG's general ones. This genome's genes are matched to them by orthology.
Class: Metabolism > Amino acid metabolism

Reactions
* 3-Hydroxyanthranilate => Cinnavalininate. 2 3-Hydroxyanthranilate + 4 Oxygen <=> Cinnavalininate + 2 Superoxide + 2 Hydrogen peroxide + 2 H+ (R02670, EC 1.11.1.21, 1.11.1.6). Catalysed by catalase: PZL22_000785, PZL22_001880, katA (PZL22_004375); catalase-peroxidase: katG (PZL22_005626).
* Indole-3-acetaldehyde => Indole-3-acetate. Indole-3-acetaldehyde + NAD+ + H2O <=> Indole-3-acetate + NADH + H+ (R02678, EC 1.2.1.3). Catalysed by aldehyde dehydrogenase (NAD+): PZL22_000065, PZL22_002839, PZL22_005228, PZL22_005628.
* (Indol-3-yl)acetamide => Indole-3-acetate. (Indol-3-yl)acetamide + H2O <=> Indole-3-acetate + Ammonia (R03096, EC 3.5.1.4). Catalysed by amidase: PZL22_004953, PZL22_005619.
* 3-Indoleacetonitrile => (Indol-3-yl)acetamide. (Indol-3-yl)acetamide <=> 3-Indoleacetonitrile + H2O (R04020, EC 4.2.1.84). Catalysed by nitrile hydratase subunit alpha: nthA (PZL22_002440); nitrile hydratase subunit beta: nthB (PZL22_002439).
* 2-Oxoadipate => Glutaryl-CoA. 2-Oxoadipate + CoA + NAD+ <=> Glutaryl-CoA + CO2 + NADH + H+ (R01933, EC 1.2.1.-). Catalysed by dihydrolipoyl dehydrogenase: lpdA (PZL22_001611), lpdA (PZL22_003252), lpdA (PZL22_003370); 2-oxoglutarate dehydrogenase E2 component (dihydrolipoamide succinyltransferase): PZL22_000797, odhB (PZL22_003374).
* Glutaryl-CoA => Crotonoyl-CoA. Glutaryl-CoA + Electron-transferring flavoprotein <=> Crotonoyl-CoA + Reduced electron-transferring flavoprotein + CO2 (R02488, EC 1.3.8.6). Catalysed by glutaryl-CoA dehydrogenase: PZL22_000106.
* Crotonoyl-CoA => (S)-3-Hydroxybutanoyl-CoA. (S)-3-Hydroxybutanoyl-CoA <=> Crotonoyl-CoA + H2O (R03026, EC 4.2.1.17). Catalysed by enoyl-CoA hydratase: PZL22_003983; 3-hydroxyacyl-CoA dehydrogenase / enoyl-CoA hydratase / 3-hydroxybutyryl-CoA epimerase: PZL22_004137.
* (S)-3-Hydroxybutanoyl-CoA => Acetoacetyl-CoA. (S)-3-Hydroxybutanoyl-CoA + NAD+ <=> Acetoacetyl-CoA + NADH + H+ (R01975, EC 1.1.1.35). Catalysed by 3-hydroxyacyl-CoA dehydrogenase / enoyl-CoA hydratase / 3-hydroxybutyryl-CoA epimerase: PZL22_004137.
* Acetoacetyl-CoA => Acetyl-CoA. 2 Acetyl-CoA <=> CoA + Acetoacetyl-CoA (R00238, EC 2.3.1.9). Catalysed by acetyl-CoA C-acetyltransferase: PZL22_000435, PZL22_001906, PZL22_003536, PZL22_004138, PZL22_004497, PZL22_004992.
* 5-Hydroxyindoleacetaldehyde => 5-Hydroxyindoleacetate. 5-Hydroxyindoleacetaldehyde + NAD+ + H2O <=> 5-Hydroxyindoleacetate + H+ + NADH (R04903, EC 1.2.1.3). Catalysed by aldehyde dehydrogenase (NAD+): PZL22_000065, PZL22_002839, PZL22_005228, PZL22_005628.

Compounds on the reference map, across all species
Acetyl-CoA; L-Tryptophan; Anthranilate; 2-Oxoadipate; L-Kynurenine; Indolepyruvate; Acetoacetyl-CoA; Tryptamine; Indole; Glutaryl-CoA; 3-Hydroxyanthranilate; Indole-3-acetaldehyde; 5-Hydroxy-L-tryptophan; Serotonin; Crotonoyl-CoA; Indole-3-acetate; Indole-3-ethanol; N-Acetylserotonin; 7,8-Dihydroxykynurenate; (S)-3-Hydroxybutanoyl-CoA; 7,8-Dihydro-7,8-dihydroxykynurenate; 4-(2-Aminophenyl)-2,4-dioxobutanoate; Melatonin; 4-Hydroxy-2-quinolinecarboxylic acid; 2-Aminophenol; 2-Aminophenoxazin-3-one; N-Acetylisatin; 2-Aminomuconate; N-Acetylindoxyl; Xanthurenic acid; (Indol-3-yl)acetamide; L-Formylkynurenine; 2,3-Dihydroxyindole; Indole-3-acetaldehyde oxime; 3-Indoleacetonitrile; 3-Hydroxy-L-kynurenine; (Indol-3-yl)glycolaldehyde; gamma-Oxalocrotonate; 2-Formylaminobenzaldehyde; Quinolinate; 2-Aminomuconate semialdehyde; 2-Amino-3-carboxymuconate semialdehyde; 5-Hydroxyindoleacetaldehyde; 5-Hydroxyindoleacetate; 3-Hydroxykynurenamine; 4,8-Dihydroxyquinoline; 5-Hydroxykynurenamine; 4,6-Dihydroxyquinoline; Cinnavalininate; 5-(3'-Carboxy-3'-oxopropenyl)-4,6-dihydroxypicolinate; Formyl-N-acetyl-5-methoxykynurenamine; 6-Hydroxymelatonin; 3-Methylindolepyruvate; 4-(2-Amino-3-hydroxyphenyl)-2,4-dioxobutanoate; 5-Hydroxyindolepyruvate; Formyl-5-hydroxykynurenamine; 5-Hydroxy-N-formylkynurenine; 5-Hydroxykynurenine; 4-(2-Amino-5-hydroxyphenyl)-2,4-dioxobutanoate; Formylanthranilate; 5-(2'-Formylethyl)-4,6-dihydroxypicolinate; 5-(2'-Carboxyethyl)-4,6-dihydroxypicolinate; 5-(3'-Carboxy-3'-oxopropyl)-4,6-dihydroxypicolinate; Indoxyl; 5-Methoxytryptamine; 5-Methoxyindoleacetate; 6-Hydroxykynurenate; 8-Methoxykynurenate; 3-Methoxyanthranilate; 5-Hydroxyindoleacetylglycine; 3-Methyldioxyindole; 2-Formaminobenzoylacetate; Glucobrassicin; N-Methylserotonin; N-Methyltryptamine; Skatole; Picolinic acid; Indolylmethylthiohydroximate; Indolylmethyl-desulfoglucosinolate; S-(Indolylmethylthiohydroximoyl)-L-cysteine; N-Hydroxyl-tryptamine; (R)-(Indol-3-yl)lactate; 2-Oxoindole-3-acetate; Didemethylasterriquinone D

Related pathways
* Glycolysis / Gluconeogenesis; Benzoate degradation; Phenylalanine, tyrosine and tryptophan biosynthesis; Aminobenzoate degradation; Nicotinate and nicotinamide metabolism
